Fatty acid biosynthesis in Thalassospira lohafexi

Class: Lipid metabolism. Proteins placed by automatic annotation (unreviewed entries).

Member: enoyl-[acyl-carrier-protein] reductase (NADH) (EC 1.3.1.9). Genes: COO92_15585 (A0A2N3L3H3)
  a 2,3-saturated acyl-[ACP] + NAD(+) = a (2E)-enoyl-[ACP] + NADH + H(+) [RHEA:10240]
Member: beta-ketoacyl-[acyl-carrier-protein] synthase III (EC 2.3.1.180). Genes: fabH (COO92_05485, A0A2N3L9I1)
  malonyl-[ACP] + acetyl-CoA + H(+) = 3-oxobutanoyl-[ACP] + CO2 + CoA [RHEA:12080]
Member: 3-oxoacyl-[acyl-carrier-protein] reductase (EC 1.1.1.100). Genes: COO92_18435 (A0A2N3L2K5)
  a (3R)-hydroxyacyl-[ACP] + NADP(+) = a 3-oxoacyl-[ACP] + NADPH + H(+) [RHEA:17397]
Member: beta-ketoacyl-[acyl-carrier-protein] synthase I (EC 2.3.1.41); beta-ketoacyl-[acyl-carrier-protein] synthase II (EC 2.3.1.179). Genes: fabF (COO92_18445, A0A2N3L2B8)
  a fatty acyl-[ACP] + malonyl-[ACP] + H(+) = a 3-oxoacyl-[ACP] + holo-[ACP] + CO2 [RHEA:22836]
  (9Z)-hexadecenoyl-[ACP] + malonyl-[ACP] + H(+) = 3-oxo-(11Z)-octadecenoyl-[ACP] + holo-[ACP] + CO2 [RHEA:55040]
Other members. Genes: acpP (COO92_18440, A0A2N3L2C3), accB (COO92_15905, A0A2N3L3N8), acpP (COO92_13215, A0A2N3L4W9)
